Clusters of the STRING functional association network
Organism: Burkholderia cenocepacia

D-xylose transmembrane transport, and ABC transporter, permease: DM40_5701, ccmA-6, DM40_5703, DM40_5704, xylF, xylG, DM40_5783
Arabinose transmembrane transport, and Pentose transmembrane transporter activity: DM40_1325, araG, araH, araH-2, ccmA-4, DM40_3365
Mixed, incl. Sedolisin domain, and Chloride channel, core: DM40_1123, agcS, DM40_1125, DM40_152, pcp, DM40_1642, hoxN, acpA, DM40_2026, DM40_2027, DM40_2028, hoxN-2, DM40_2350, DM40_2351, DM40_2857, DM40_2995, DM40_3127, kscp, DM40_3273, DM40_3425, DM40_3426, DM40_3427, adc, DM40_3688, DM40_3703, pcp-2, pcp-3, DM40_4188, DM40_4336, DM40_4339, DM40_4340, acpA-2, DM40_4547, DM40_4548, DM40_4549, DM40_4550, DM40_4564, DM40_4719, DM40_4720, DM40_4721, DM40_4823, DM40_5013, DM40_5037
Mixed, incl. Sedolisin domain, and Phosphoesterase family: DM40_152, pcp, hoxN, acpA, DM40_2026, DM40_2027, DM40_2028, hoxN-2, DM40_2857, DM40_2995, DM40_3127, kscp, DM40_3273, DM40_3425, DM40_3426, DM40_3427, adc, DM40_3688, DM40_3703, pcp-2, pcp-3, DM40_4188, DM40_4339, DM40_4340, acpA-2, DM40_4547, DM40_4548, DM40_4549, DM40_4550, DM40_4564, DM40_4719, DM40_4720, DM40_4721, DM40_4823, DM40_5013, DM40_5037
Mixed, incl. Sedolisin domain, and High-affinity nickel-transport protein: DM40_152, pcp, hoxN, hoxN-2, DM40_2995, DM40_3127, kscp, DM40_3273, DM40_3688, pcp-2, pcp-3, DM40_4340, DM40_4547, DM40_4548, DM40_4549, DM40_4550, DM40_4823, DM40_5013, DM40_5037
Mixed, incl. Sedolisin domain, and High-affinity nickel-transport protein: DM40_152, pcp, hoxN, hoxN-2, DM40_2995, DM40_3273, DM40_3688, pcp-2, pcp-3, DM40_4340, DM40_4823, DM40_5037
Calcium, and Phosphoesterase family: hoxN-2, DM40_2995, DM40_3688, pcp-2, DM40_4340, DM40_5037
Mixed, incl. Di-haem cytochrome c peroxidase, and Acid phosphatase, AcpA: acpA, DM40_2026, DM40_2027, DM40_2028, DM40_2857, DM40_3425, DM40_3426, DM40_3427, adc, DM40_3703, DM40_4188, DM40_4339, acpA-2, DM40_4564, DM40_4719, DM40_4720, DM40_4721
Mixed, incl. Di-haem cytochrome c peroxidase, and Acid phosphatase, AcpA: acpA, DM40_2026, DM40_2027, DM40_2028, DM40_3703, DM40_4188, DM40_4339, acpA-2, DM40_4564, DM40_4719, DM40_4720, DM40_4721
Di-haem cytochrome c peroxidase, and Acid phosphatase, AcpA: DM40_3703, DM40_4188, DM40_4339, acpA-2, DM40_4564
3-hydroxybutyrate dehydrogenase activity, and Patatin phospholipase: DM40_2857, DM40_3425, DM40_3426, DM40_3427, adc
Mixed, incl. Chloride channel, core, and Alanine transport: DM40_1123, agcS, DM40_1125, DM40_1642, DM40_2350, DM40_2351, DM40_4336
Mixed, incl. Sigma-70 region 2 , and Negative regulation of RNA biosynthetic process: DM40_102, DM40_1515, DM40_1516, DM40_1517, DM40_1518, DM40_1520, DM40_1788, rpoE, DM40_1790, DM40_1791, DM40_1792, DM40_1793, DM40_2333, DM40_2471, DM40_2472, DM40_2590, DM40_2591, DM40_2592, DM40_3406, DM40_3407, DM40_4324, DM40_4497, DM40_4498, DM40_4499, DM40_4500, DM40_4501, DM40_4502, DM40_4503, DM40_4504, DM40_4505, DM40_4506, DM40_4903, DM40_4904, DM40_5279, DM40_5280, DM40_5281, DM40_5288, DM40_5362, DM40_788, DM40_789, DM40_790, DM40_791
Mixed, incl. Sigma-70 region 2 , and Negative regulation of RNA biosynthetic process: DM40_1515, DM40_1516, DM40_1517, DM40_1518, DM40_1520, DM40_1788, rpoE, DM40_1790, DM40_1791, DM40_1792, DM40_1793, DM40_2333, DM40_2471, DM40_2472, DM40_3406, DM40_3407, DM40_4324, DM40_4903, DM40_4904, DM40_5279, DM40_5280, DM40_5281, DM40_5288, DM40_5362, DM40_788, DM40_789, DM40_790, DM40_791
Mixed, incl. Sigma-70 region 2 , and Putative zinc-finger: DM40_1788, rpoE, DM40_1790, DM40_1791, DM40_1792, DM40_1793, DM40_2471, DM40_2472, DM40_3406, DM40_3407, DM40_4903, DM40_4904, DM40_5279, DM40_5280, DM40_5281, DM40_5288, DM40_5362
Sigma-70 region 2 , and Putative zinc-finger: DM40_2471, DM40_2472, DM40_3406, DM40_3407, DM40_4903, DM40_4904, DM40_5279, DM40_5280, DM40_5281, DM40_5288, DM40_5362
Sigma-70, region 4, and Putative zinc-finger: DM40_2471, DM40_2472, DM40_4903, DM40_4904, DM40_5288, DM40_5362
Mixed, incl. Band 7 domain, and Peptidase M41: hflB, hflC, hflK, hflX, yccA, DM40_2637, hflB-2, DM40_4926, DM40_4927, DM40_4928, htpX
Mixed, incl. Glutaredoxin, and Anti sigma-E protein RseA, N-terminal domain superfamily: rpoE, DM40_1790, DM40_1791, DM40_1792, DM40_1793
Band 7 domain, and Peptidase M41: hflB, hflC, hflK, hflX, DM40_2637, hflB-2
Mixed, incl. Lipoprotein repeat, and Polyketide cyclase/dehydrase: DM40_1515, DM40_1516, DM40_1517, DM40_1518, DM40_1520
Mixed, incl. YXWGXW repeat, and Heavy-metal resistance protein: DM40_4497, DM40_4498, DM40_4499, DM40_4500, DM40_4501, DM40_4502, DM40_4503, DM40_4504, DM40_4505, DM40_4506
Mixed, incl. Heavy-metal resistance protein, and RNA polymerase sigma factor 70, ECF, conserved site: DM40_4501, DM40_4502, DM40_4503, DM40_4504, DM40_4505
Mixed, incl. Ribonuclease H-like superfamily, and RNA capping: DM40_1095, DM40_1736, DM40_1738, orn, DM40_1752, ybcJ, DM40_1754, acpS, DM40_1948, DM40_2394, DM40_2396, DM40_3485, DM40_4757
Mixed, incl. RNA capping, and YqgF/RNase H-like domain: DM40_1752, ybcJ, DM40_1754, DM40_1948, DM40_2394, DM40_2396, DM40_3485
Mixed, incl. CAAX-box protein processing, and Protein phosphopantetheinylation: DM40_1095, DM40_1736, DM40_1738, orn, acpS, DM40_4757
Mixed, incl. DNA integration, and ParB-like nuclease domain: DM40_1627, DM40_1762, DM40_1765, DM40_1767, bpt, aat, DM40_2186, rumA, DM40_2416, DM40_2581, DM40_2582, DM40_2583, DM40_2584, DM40_2585, DM40_2586, DM40_2587, DM40_2978, DM40_3321, DM40_3409, soj_1, DM40_3411, DM40_376, DM40_3896, DM40_3897, DM40_3898, DM40_3899, DM40_3901, DM40_4568, DM40_49, DM40_50, DM40_5264, DM40_5265, DM40_5445, DM40_5446, DM40_5458, DM40_5459, DM40_687, xerC, DM40_689, DM40_778, DM40_779, DM40_780, DM40_781, DM40_80, DM40_81, DM40_82, DM40_872, DM40_873
Mixed, incl. DNA integration, and ParB-like nuclease domain: DM40_1627, rumA, DM40_2416, DM40_2581, DM40_2582, DM40_2583, DM40_2584, DM40_2585, DM40_2586, DM40_2587, DM40_2978, DM40_3321, DM40_3409, soj_1, DM40_3411, DM40_376, DM40_3896, DM40_3897, DM40_3898, DM40_3899, DM40_3901, DM40_4568, DM40_5264, DM40_5265, DM40_5445, DM40_5446, DM40_5458, DM40_5459, DM40_687, xerC, DM40_689, DM40_778, DM40_779, DM40_780, DM40_781, DM40_80, DM40_81, DM40_82, DM40_872, DM40_873
Mixed, incl. ParB-like nuclease domain, and CobQ/CobB/MinD/ParA nucleotide binding domain: DM40_1627, DM40_2581, DM40_2582, DM40_2583, DM40_2584, DM40_2586, DM40_2978, DM40_3321, DM40_3409, soj_1, DM40_3411, DM40_376, DM40_4568, DM40_5458, DM40_5459, DM40_778, DM40_779, DM40_780, DM40_781, DM40_80, DM40_81, DM40_82, DM40_872, DM40_873
Mixed, incl. ParB-like nuclease domain, and CobQ/CobB/MinD/ParA nucleotide binding domain: DM40_1627, DM40_2978, DM40_3321, DM40_3409, soj_1, DM40_3411, DM40_376, DM40_4568, DM40_5458, DM40_5459, DM40_778, DM40_779, DM40_780, DM40_781, DM40_80, DM40_81, DM40_82, DM40_872, DM40_873
Mixed, incl. ParB/Sulfiredoxin, and FtsK domain: DM40_1627, DM40_2978, DM40_3321, DM40_3409, soj_1, DM40_3411, DM40_376, DM40_4568, DM40_5458, DM40_5459, DM40_872, DM40_873
ParB/Sulfiredoxin, and FtsK domain: DM40_2978, DM40_5458, DM40_5459, DM40_872, DM40_873
Mixed, incl. Chromosome segregation: DM40_2581, DM40_2582, DM40_2583, DM40_2584, DM40_2586
Mixed, incl. DNA integration, and PUA domain: rumA, DM40_2416, DM40_2585, DM40_2587, DM40_3896, DM40_3897, DM40_3898, DM40_3899, DM40_3901, DM40_5264, DM40_5265, DM40_5445, DM40_5446, DM40_687, xerC, DM40_689
Mixed, incl. Pfam phage integrase family, and PUA domain: rumA, DM40_2416, DM40_2585, DM40_2587, DM40_5264, DM40_5265, DM40_5445, DM40_5446, DM40_687, xerC, DM40_689
Mixed, incl. PUA domain, and DNA integration: rumA, DM40_2416, DM40_687, xerC, DM40_689
Aspartyl/glutamyl-tRNA amidotransferase subunit B-like, and DNA integration: DM40_3896, DM40_3897, DM40_3898, DM40_3899, DM40_3901
Leucyltransferase activity, and Acetyltransferase (GNAT) domain: bpt, aat, DM40_2186, DM40_49, DM40_50
Mixed, incl. Tricarboxylic acid metabolic process, and Carbonic anhydrase: DM40_2732, DM40_2733, DM40_2736, DM40_2738, DM40_2739, DM40_2740, DM40_2742, DM40_2743, DM40_2745, can, DM40_2909, DM40_3471, DM40_3472, DM40_5020, DM40_527, DM40_5414, DM40_5415, DM40_557, DM40_560, DM40_561, DM40_5652, DM40_5653, DM40_5672, DM40_5674, pqqB, pqqC, pqqD, pqqE
Mixed, incl. Carbonic anhydrase, and Telomere recombination: DM40_2732, DM40_2733, DM40_2736, DM40_2738, DM40_2739, DM40_2740, DM40_2742, DM40_2743, DM40_2745, can, DM40_2909, DM40_527, DM40_5414, DM40_5415
